Phosphatidylinositol phosphate biosynthesis in Mycobacterium shimoidei

Class: Phospholipid metabolism. Proteins placed by automatic annotation (unreviewed entries).

Member. Genes: MSP7336_03921 (A0A375Z3I2)
  a CDP-1,2-diacyl-sn-glycerol + 1D-myo-inositol 3-phosphate = a 1,2-diacyl-sn-glycero-3-phospho-(1D-myo-inositol-3-phosphate) + CMP + H(+) [RHEA:60504]
  1,2-di-(9Z-octadecenoyl)-sn-glycero-3-cytidine-5'-diphosphate + 1D-myo-inositol 3-phosphate = 1,2-di-(9Z-octadecenoyl)-sn-glycero-3-phospho-(1D-myo-inositol-3-phosphate) + CMP + H(+) [RHEA:61216]
